# Lj0g3v0351959 targets (part 2 of 2)

Organism: Lotus japonicus
Source: PlantRegMap
Method: promoter scan with the factor's binding motif, no further support

Genes with the motif in their promoter, continued:
Lj0g3v0196269, Lj1g3v4447060, Lj0g3v0133039, Lj2g3v0205720, Lj0g3v0139349, Lj1g3v4516000, Lj0g3v0016509, Lj0g3v0019819, Lj3g3v3453440, Lj2g3v1536360, Lj0g3v0117929, Lj3g3v2779520, Lj2g3v1155540, Lj2g3v1002720, Lj0g3v0222799, Lj6g3v1915680, Lj0g3v0189569, Lj1g3v0873000, Lj0g3v0057589, Lj3g3v0797440, Lj5g3v1949530, Lj0g3v0015969, Lj0g3v0212919, Lj3g3v2318340, Lj3g3v0642600,
Lj0g3v0161519, Lj0g3v0250059, Lj2g3v0636690, Lj1g3v4304240, Lj4g3v1212470, Lj4g3v3004060, Lj6g3v0920240, Lj0g3v0013719, Lj3g3v1061490, Lj5g3v2045910, Lj1g3v1386900, Lj4g3v2265140, Lj0g3v0230509, Lj2g3v3072930, Lj1g3v0013440, Lj3g3v3639540, Lj0g3v0021769, Lj1g3v2296450, Lj5g3v0866930, Lj0g3v0266389, Lj1g3v0129160, Lj5g3v2066210, Lj4g3v0972340, Lj5g3v2298160, Lj0g3v0157039,
Lj0g3v0036659, Lj1g3v3221290, Lj3g3v3213310, Lj0g3v0237459, Lj6g3v1966470, Lj0g3v0102719, Lj0g3v0228929, Lj0g3v0116479, Lj4g3v2754190, Lj5g3v0109850, Lj0g3v0021759, Lj0g3v0170639, Lj0g3v0065409, Lj0g3v0118959, Lj0g3v0256609, Lj2g3v0533580, Lj4g3v1535100, Lj6g3v0925690, Lj6g3v1915780, Lj0g3v0190629, Lj4g3v1089370, Lj0g3v0032779, Lj3g3v0012290, Lj0g3v0097679, Lj1g3v5034510,
Lj2g3v0808900, Lj3g3v1680400, Lj4g3v0072440, Lj2g3v1979610, Lj3g3v0755550, Lj2g3v1058140, Lj4g3v0462790, Lj0g3v0064199, Lj3g3v3776600, Lj1g3v1627500, Lj5g3v1174260, Lj2g3v1196580, Lj1g3v2585820, Lj1g3v2807870, Lj5g3v0122180, Lj4g3v1388820, Lj5g3v0508280, Lj1g3v1781060, Lj0g3v0112149, Lj1g3v3902800, Lj1g3v0244530, Lj0g3v0043829, Lj1g3v1638700, Lj3g3v2478840, Lj3g3v1896330,
Lj0g3v0211449, Lj3g3v3500110, Lj6g3v1468270, Lj0g3v0084369, Lj0g3v0000319, Lj0g3v0269279, Lj4g3v0575040, Lj0g3v0193509, Lj5g3v0279340, Lj1g3v4579320, Lj0g3v0118889, Lj4g3v0707620, Lj4g3v3002740, Lj2g3v0661420, Lj1g3v3137820.2, Lj0g3v0080099, Lj0g3v0266769, Lj0g3v0116789, Lj2g3v0039400, Lj4g3v1389160, Lj1g3v1289180, Lj0g3v0241149, Lj2g3v1296290, Lj5g3v2099690, Lj3g3v0429540,
Lj6g3v0227360, Lj1g3v4251280, Lj1g3v4483970, Lj1g3v3929270, Lj0g3v0195029, Lj0g3v0014519, Lj0g3v0265959, Lj6g3v1480320, Lj1g3v2394310, Lj1g3v1686640, Lj1g3v2557410, Lj0g3v0115319, Lj3g3v3188460, Lj3g3v3188390, Lj0g3v0035989, Lj3g3v3557170, Lj0g3v0223659, Lj0g3v0221379, Lj0g3v0224189, Lj4g3v2018300, Lj0g3v0159759, Lj0g3v0180069, Lj1g3v4226620, Lj4g3v0412770, Lj0g3v0081039,
Lj3g3v0895940, Lj0g3v0035729, Lj2g3v1731280, Lj1g3v1931360, Lj2g3v2558970, Lj0g3v0095479, Lj4g3v3114910, Lj6g3v1966460, Lj4g3v2287060, Lj1g3v2373490, Lj4g3v2191480, Lj4g3v1316310, Lj1g3v4957610, Lj4g3v0620160, Lj4g3v0473130, Lj0g3v0120709, Lj0g3v0149549, Lj1g3v0672680, Lj0g3v0156489, Lj2g3v3188420, Lj2g3v1012930, Lj0g3v0009199, Lj0g3v0036889, Lj4g3v1561690, Lj0g3v0005049,
Lj3g3v3313900, Lj0g3v0008269, Lj2g3v1468620, Lj4g3v0668080, Lj0g3v0017069, Lj3g3v1666110, Lj0g3v0252109, Lj2g3v1129580, Lj6g3v0484040, Lj0g3v0014599, Lj3g3v2769460, Lj4g3v0472970, Lj0g3v0079339, Lj6g3v0437230, Lj3g3v2027110, Lj2g3v1292170, Lj3g3v3375940, Lj2g3v1022720, Lj1g3v4452610, Lj5g3v1776160, Lj0g3v0148959, Lj1g3v0426430, Lj1g3v1222550, Lj1g3v2011890, Lj6g3v2218200,
Lj0g3v0281389, Lj0g3v0288599, Lj3g3v1931850, Lj0g3v0267659, Lj5g3v1426520, Lj3g3v2437610, Lj2g3v1758450, Lj0g3v0143859, Lj3g3v3750910, Lj4g3v2309300, Lj0g3v0176789, Lj2g3v3102770, Lj0g3v0188089, Lj1g3v3244590, Lj0g3v0047579, Lj1g3v5060350, Lj1g3v0101530, Lj0g3v0281479, Lj3g3v2173750, Lj4g3v2120510, Lj1g3v0116490, Lj0g3v0152349, Lj5g3v2027260, Lj0g3v0046019, Lj2g3v3188490,
Lj0g3v0062589, Lj0g3v0011069, Lj1g3v0047830, Lj0g3v0216589, Lj0g3v0108579, Lj0g3v0020199, Lj0g3v0075329, Lj2g3v0687990, Lj3g3v3527540, Lj4g3v2593490, Lj3g3v2662040, Lj5g3v1533390, Lj4g3v1614590, Lj3g3v2888510, Lj0g3v0057099, Lj4g3v1332720, Lj0g3v0195649, Lj2g3v0777010, Lj3g3v1378220, Lj3g3v2662030, Lj0g3v0135669, Lj4g3v2511780, Lj0g3v0072379, Lj3g3v0129290, Lj3g3v0014430,
Lj0g3v0270779, Lj6g3v1333080, Lj1g3v3975260, Lj6g3v2222090, Lj0g3v0166319, Lj5g3v1598390, Lj1g3v3289970, Lj5g3v2215070, Lj0g3v0106629, Lj0g3v0128389, Lj1g3v2095880, Lj0g3v0189529, Lj3g3v1527670, Lj2g3v0249980, Lj4g3v0451160, Lj4g3v2191460, Lj1g3v3835830, Lj2g3v3338940, Lj0g3v0215469, Lj2g3v2002980, Lj1g3v0162510, Lj0g3v0265769, Lj4g3v1855740, Lj2g3v1467960, Lj4g3v2603640,
Lj3g3v2477660, Lj5g3v0627010, Lj5g3v0290430, Lj3g3v0821500, Lj0g3v0184409, Lj1g3v2139690, Lj0g3v0268909, Lj1g3v0130030, Lj0g3v0165489, Lj4g3v2539280, Lj1g3v3767070, Lj0g3v0115589, Lj4g3v1725050, Lj1g3v4830430, Lj2g3v3413410, Lj0g3v0085909, Lj2g3v0960420, Lj2g3v0836910, Lj0g3v0090529, Lj2g3v3339490, Lj3g3v2504190, Lj5g3v1927310, Lj1g3v4047320, Lj0g3v0075439, Lj4g3v1037780,
Lj2g3v3126720, Lj1g3v0414960, Lj0g3v0116409, Lj4g3v3071630, Lj2g3v2414660, Lj5g3v2133770, Lj1g3v4692860, Lj2g3v2612010, Lj0g3v0112179, Lj2g3v1469780, Lj2g3v1647780, Lj0g3v0254029, Lj2g3v0621810, Lj0g3v0049379, Lj3g3v0014470, Lj0g3v0135969, Lj3g3v3653460, Lj0g3v0113879, Lj0g3v0286169, Lj0g3v0093639, Lj0g3v0077659, Lj4g3v2819910, Lj5g3v2240770, Lj1g3v3902810, Lj1g3v3580280,
Lj1g3v2822720, Lj3g3v0370500, Lj4g3v2140290, Lj3g3v1581570, Lj3g3v3235390, Lj1g3v3385900, Lj0g3v0189559, Lj1g3v2142290, Lj2g3v1643240, Lj0g3v0200629, Lj4g3v2120470, Lj5g3v0616380, Lj5g3v1203310, Lj0g3v0149809, Lj0g3v0122009, Lj0g3v0000309, Lj3g3v0289980, Lj0g3v0021919, Lj2g3v3339070, Lj0g3v0192449, Lj6g3v2006640, Lj4g3v1188670, Lj0g3v0212779, Lj1g3v1220280, Lj3g3v3475780,
Lj0g3v0120589, Lj0g3v0275779, Lj0g3v0186189, Lj0g3v0275789, Lj2g3v2414540, Lj5g3v1961260, Lj3g3v3765520, Lj1g3v5010670, Lj1g3v0268540, Lj0g3v0258789, Lj6g3v0450090, Lj1g3v4528490, Lj6g3v1444560, Lj6g3v0920170, Lj2g3v1277830, Lj0g3v0266519, Lj6g3v1211830, Lj4g3v1769400, Lj0g3v0008799, Lj0g3v0142599, Lj0g3v0192339, Lj4g3v2604120, Lj3g3v0525170, Lj1g3v3053740, Lj0g3v0064069,
Lj2g3v2088500, Lj2g3v1351580, Lj1g3v1386920, Lj1g3v3904230, Lj4g3v1287300, Lj5g3v1169780, Lj4g3v1287370, Lj0g3v0220959, Lj3g3v1855460, Lj0g3v0098069, Lj6g3v1787860, Lj6g3v0042490, Lj0g3v0016339, Lj2g3v1436900, Lj1g3v3974780, Lj0g3v0075429, Lj1g3v3753770, Lj4g3v2267710, Lj0g3v0006529, Lj4g3v2172790, Lj0g3v0046209, Lj6g3v1934030, Lj2g3v1326410, Lj6g3v1887780, Lj4g3v3002380,
Lj1g3v0052140, Lj0g3v0078509, Lj4g3v2172980, Lj4g3v3002550, Lj6g3v1915710, Lj6g3v1931420, Lj0g3v0209859, Lj0g3v0227339, Lj0g3v0248799, Lj2g3v0917320, Lj6g3v1303010, Lj1g3v0749150, Lj0g3v0126729, Lj2g3v1349220, Lj0g3v0283049, Lj6g3v0927720, Lj0g3v0153069, Lj0g3v0162369, Lj0g3v0101639, Lj0g3v0009499, Lj0g3v0159559, Lj1g3v3389020, Lj0g3v0269489, Lj0g3v0070839, Lj5g3v2179910,
Lj0g3v0158409, Lj4g3v2846320, Lj0g3v0244379, Lj0g3v0127839, Lj0g3v0018629, Lj4g3v0484400, Lj3g3v2920960, Lj1g3v4154930, Lj1g3v2337900, Lj0g3v0058609, Lj1g3v3116490, Lj1g3v2922960, Lj3g3v0948840, Lj3g3v1441430, Lj6g3v0072120, Lj3g3v2317940, Lj2g3v2807730, Lj0g3v0137229, Lj5g3v1605740, Lj1g3v1527470, Lj0g3v0129349, Lj0g3v0203859, Lj1g3v3594910, Lj3g3v1438160, Lj5g3v0616010,
Lj6g3v1966830, Lj5g3v0473570, Lj2g3v1105120, Lj4g3v0254330, Lj3g3v0948240, Lj5g3v0963180, Lj1g3v1527420, Lj5g3v0616420, Lj6g3v2272130, Lj5g3v1208500, Lj1g3v4752870, Lj0g3v0038409, Lj0g3v0033709, Lj0g3v0185179, Lj4g3v1389190, Lj4g3v0166430, Lj0g3v0129499, Lj0g3v0155539, Lj3g3v1981160, Lj1g3v1078910, Lj0g3v0250089, Lj6g3v0896560, Lj6g3v0184050, Lj6g3v1468290, Lj2g3v0252260,
Lj1g3v2295140, Lj0g3v0231749, Lj6g3v1094790, Lj2g3v1472930, Lj1g3v0411360, Lj4g3v0484230, Lj6g3v1028690, Lj2g3v1197790, Lj0g3v0276339, Lj1g3v1079430, Lj2g3v1371330, Lj4g3v0962210, Lj5g3v2027220, Lj0g3v0263739, Lj0g3v0055859, Lj6g3v0108690, Lj6g3v1559320, Lj2g3v1252610, Lj5g3v1073880, Lj0g3v0179379, Lj3g3v1340340, Lj1g3v2629780, Lj5g3v0510770, Lj6g3v2218840, Lj4g3v2363080,
Lj0g3v0006689, Lj3g3v2315500, Lj4g3v2265180, Lj3g3v1294400, Lj1g3v1527590, Lj2g3v2902380, Lj0g3v0062059, Lj0g3v0219909, Lj2g3v1880810, Lj0g3v0205769, Lj1g3v4495340, Lj0g3v0161419, Lj0g3v0103609, Lj5g3v2220250, Lj0g3v0203169, Lj1g3v4983060, Lj3g3v2948580, Lj1g3v2093240, Lj0g3v0115919, Lj6g3v1753290.3, Lj4g3v0254320, Lj3g3v2780560, Lj4g3v1329600, Lj0g3v0125929, Lj1g3v4729230,
Lj6g3v1693490, Lj1g3v4902140, Lj0g3v0264379, Lj0g3v0015409, Lj1g3v3443830, Lj0g3v0006449, Lj0g3v0091319, Lj1g3v1222560, Lj0g3v0073439, Lj2g3v2806670, Lj2g3v1758400, Lj3g3v2575770, Lj3g3v3386730, Lj0g3v0236049, Lj3g3v0950100, Lj2g3v1338980, Lj3g3v0537360, Lj5g3v0962260, Lj0g3v0105849, Lj6g3v1432250, Lj2g3v3318890, Lj0g3v0047499, Lj0g3v0282739, Lj0g3v0164609, Lj0g3v0071369,
Lj0g3v0269479, Lj1g3v2954750, Lj0g3v0249479, Lj0g3v0238209, Lj5g3v0706640, Lj2g3v1252710, Lj2g3v0794720, Lj0g3v0121259, Lj6g3v0925860, Lj2g3v2124260, Lj1g3v1787670, Lj4g3v0843170, Lj4g3v3096070, Lj0g3v0056429, Lj0g3v0267359, Lj5g3v2264010, Lj1g3v0579530, Lj0g3v0108259, Lj2g3v1829930, Lj1g3v0416020, Lj2g3v1252490, Lj4g3v1259270, Lj3g3v1642190, Lj0g3v0265809, Lj0g3v0196639,
Lj0g3v0257199, Lj0g3v0180059, Lj2g3v1791870, Lj4g3v2020600, Lj4g3v2618480, Lj0g3v0202979, Lj0g3v0279309, Lj2g3v1368180, Lj3g3v1487200, Lj2g3v0011610, Lj1g3v4405460, Lj3g3v1929780, Lj0g3v0049749, Lj4g3v0423170, Lj4g3v2294450, Lj3g3v2887110, Lj0g3v0007799, Lj3g3v3430150, Lj1g3v1585830, Lj3g3v0642470, Lj0g3v0049229, Lj6g3v0925700, Lj0g3v0119539, Lj3g3v3579350, Lj0g3v0173849,
Lj1g3v4580640, Lj4g3v1399950, Lj0g3v0094549, Lj0g3v0161609, Lj0g3v0130139, Lj1g3v4918770, Lj2g3v2974840, Lj0g3v0075799, Lj0g3v0041289, Lj0g3v0114219, Lj3g3v2517790, Lj6g3v1177370, Lj1g3v1386910, Lj6g3v1201190, Lj1g3v4764180, Lj0g3v0106639, Lj1g3v0913130, Lj6g3v0072100, Lj2g3v0783700, Lj1g3v3846910, Lj2g3v2364670, Lj0g3v0109879, Lj4g3v1936600, Lj0g3v0096979, Lj0g3v0068339,
Lj1g3v2809440, Lj0g3v0174109, Lj0g3v0242109, Lj3g3v2039960, Lj1g3v3300030, Lj0g3v0057249, Lj3g3v1132350, Lj4g3v2581400, Lj0g3v0018889, Lj3g3v2838500, Lj0g3v0094949, Lj2g3v2770060, Lj0g3v0105519, Lj3g3v0273570, Lj5g3v0659700, Lj1g3v2036540, Lj3g3v0825020, Lj5g3v1118460, Lj4g3v1327450, Lj0g3v0259169, Lj0g3v0050199, Lj1g3v1290530, Lj0g3v0110479, Lj2g3v2292680, Lj0g3v0154459,
Lj1g3v3024020, Lj0g3v0188769, Lj0g3v0243349, Lj0g3v0266549, Lj0g3v0272169, Lj4g3v2374910, Lj0g3v0254689, Lj0g3v0227209, Lj4g3v0575180, Lj3g3v2987120, Lj2g3v1930910, Lj4g3v0633470, Lj0g3v0042279, Lj2g3v2087670, Lj0g3v0252069, Lj1g3v4668250, Lj0g3v0170329, Lj6g3v1052260, Lj0g3v0109169, Lj5g3v1914140, Lj0g3v0189839, Lj2g3v0126140, Lj1g3v3929280, Lj1g3v3116430, Lj5g3v1976470,
Lj0g3v0174689, Lj4g3v2823350.3, Lj3g3v2443310, Lj6g3v0920780, Lj5g3v1207900, Lj2g3v0635290, Lj0g3v0002059, Lj4g3v2593480, Lj0g3v0272729, Lj1g3v3902830, Lj3g3v2862520, Lj4g3v1389260, Lj2g3v2414940, Lj0g3v0230869, Lj4g3v1440860, Lj0g3v0258199, Lj4g3v0985720, Lj2g3v2089630, Lj6g3v1787850, Lj0g3v0005209, Lj0g3v0237399, Lj1g3v0809840, Lj3g3v2807990, Lj4g3v1896240, Lj0g3v0057079,
Lj4g3v2367300, Lj3g3v1631900, Lj1g3v4902150, Lj0g3v0185879, Lj1g3v1386880, Lj0g3v0112099, Lj5g3v0841190, Lj2g3v1155350, Lj6g3v0657740, Lj5g3v0746980, Lj0g3v0033079, Lj0g3v0143649, Lj5g3v2179930, Lj0g3v0249649, Lj0g3v0152829, Lj3g3v0139560, Lj0g3v0189779, Lj0g3v0258869, Lj4g3v0985750, Lj1g3v0129550, Lj0g3v0018619, Lj3g3v3188590, Lj3g3v1876100, Lj1g3v4730350, Lj3g3v0116130,
Lj1g3v0037720, Lj0g3v0087299, Lj1g3v4691530, Lj3g3v1592720, Lj0g3v0288789, Lj3g3v3085660, Lj4g3v0473480, Lj3g3v3639710, Lj0g3v0177099, Lj6g3v2192380, Lj1g3v0984200, Lj6g3v1371860, Lj2g3v1985150, Lj0g3v0174529, Lj0g3v0124319, Lj2g3v3413310, Lj0g3v0168609, Lj0g3v0259779, Lj4g3v0338050, Lj6g3v1259700, Lj4g3v2289250, Lj0g3v0243919, Lj6g3v2222020, Lj2g3v2061290, Lj1g3v1301650,
Lj0g3v0044989, Lj5g3v1208130, Lj0g3v0124929, Lj1g3v2938500, Lj5g3v1062520, Lj0g3v0174029, Lj1g3v2580610, Lj3g3v2187060, Lj0g3v0034869, Lj0g3v0269619, Lj5g3v0614750, Lj2g3v1014170, Lj1g3v3172190, Lj2g3v3337750, Lj0g3v0065749, Lj1g3v1079420, Lj4g3v1072340, Lj2g3v1438450, Lj3g3v1475760, Lj1g3v0786040, Lj4g3v2489520, Lj2g3v1338860, Lj1g3v3267770, Lj0g3v0241899, Lj0g3v0213339,
Lj1g3v4955290, Lj1g3v1720090, Lj6g3v1655330, Lj4g3v2604800, Lj1g3v4728960, Lj5g3v1900620, Lj1g3v4554700, Lj1g3v4419920, Lj1g3v1768970, Lj0g3v0022349, Lj0g3v0157319, Lj1g3v0385340, Lj4g3v0000050, Lj2g3v2469440, Lj0g3v0063349, Lj4g3v0793410, Lj2g3v2984880, Lj3g3v0289930, Lj5g3v1174400, Lj1g3v2964820, Lj2g3v0040560, Lj0g3v0194619, Lj3g3v2908650, Lj0g3v0250189, Lj4g3v0912450,
Lj1g3v4058500, Lj0g3v0227199, Lj0g3v0023949, Lj5g3v1697060, Lj1g3v1077760, Lj1g3v4692820, Lj1g3v2938480, Lj2g3v0146750, Lj3g3v2739670, Lj0g3v0172499, Lj0g3v0163609, Lj1g3v3705170, Lj3g3v0948440, Lj0g3v0200349, Lj4g3v1877060, Lj5g3v0111990, Lj2g3v1549510, Lj1g3v2808030, Lj3g3v3281640, Lj1g3v3907770, Lj2g3v1316350, Lj0g3v0091689, Lj3g3v3375970, Lj4g3v0744880, Lj1g3v4753340,
Lj5g3v0875960, Lj0g3v0020799, Lj5g3v1015250, Lj4g3v0643770, Lj0g3v0183539, Lj2g3v1659410, Lj6g3v0607260, Lj4g3v1723000, Lj2g3v1215590, Lj2g3v1968210, Lj3g3v2553400, Lj0g3v0129759, Lj2g3v1729110, Lj4g3v0423200, Lj0g3v0120989, Lj1g3v0411570, Lj5g3v0710980, Lj0g3v0137349, Lj3g3v1507340, Lj0g3v0189519, Lj3g3v3639470, Lj2g3v1728930, Lj1g3v1808880, Lj2g3v1467650, Lj2g3v2926370,
Lj0g3v0107469, Lj0g3v0210689, Lj3g3v0339260, Lj5g3v0900690, Lj5g3v1605760, Lj5g3v0845600, Lj0g3v0222609, Lj0g3v0203519, Lj4g3v1108360, Lj0g3v0182179, Lj4g3v0338060, Lj3g3v3640250, Lj4g3v2826840, Lj0g3v0130699, Lj1g3v1300590, Lj2g3v1454930, Lj1g3v0130020, Lj0g3v0035649, Lj2g3v2748860, Lj4g3v0423160, Lj0g3v0101489, Lj0g3v0152949, Lj1g3v1966210, Lj0g3v0099459, Lj3g3v1010970,
Lj2g3v0776780, Lj0g3v0137529, Lj6g3v1078200, Lj4g3v2079370, Lj4g3v2618440, Lj5g3v0122110, Lj1g3v0101520, Lj6g3v1968130, Lj0g3v0172239, Lj2g3v1267160, Lj2g3v0252250, Lj1g3v4764230, Lj0g3v0214269, Lj5g3v1873080, Lj3g3v2311060, Lj1g3v2068720, Lj5g3v0706550, Lj1g3v4590760.2, Lj0g3v0205429, Lj2g3v0621430, Lj0g3v0080869, Lj2g3v1197780, Lj1g3v2626320, Lj1g3v0097390, Lj1g3v4931510,
Lj0g3v0186889, Lj6g3v1618300, Lj2g3v2714430, Lj0g3v0065739, Lj5g3v0705420, Lj2g3v1167720, Lj1g3v3368870, Lj0g3v0056319, Lj2g3v1988990, Lj4g3v2013040, Lj4g3v0506930, Lj3g3v2170500, Lj5g3v0900860, Lj6g3v1355440, Lj0g3v0097629, Lj1g3v4565170, Lj1g3v1821110, Lj2g3v1589630, Lj1g3v4579040, Lj0g3v0255389, Lj2g3v1848200, Lj0g3v0149559, Lj0g3v0148269, Lj2g3v1731290, Lj3g3v3420100,
Lj0g3v0049309, Lj1g3v1929120, Lj1g3v3904640, Lj0g3v0217169, Lj0g3v0046489, Lj1g3v3024050, Lj6g3v1709500, Lj0g3v0060459, Lj6g3v2203700, Lj3g3v3054430, Lj2g3v0636160, Lj0g3v0159929, Lj2g3v2136010, Lj2g3v1069260, Lj3g3v2887030, Lj1g3v2534940, Lj1g3v1585820, Lj1g3v2093170, Lj0g3v0121429, Lj0g3v0039459, Lj0g3v0143189, Lj0g3v0043639, Lj5g3v2241180, Lj4g3v2775530, Lj4g3v2742860,
Lj0g3v0105899, Lj2g3v1215600, Lj0g3v0047409, Lj2g3v2736520, Lj6g3v2259930, Lj1g3v4931100, Lj0g3v0180789, Lj0g3v0110589, Lj0g3v0277919, Lj0g3v0245069, Lj3g3v2719940, Lj4g3v1968810, Lj4g3v1600330, Lj4g3v1327660, Lj2g3v3281380, Lj4g3v2754360, Lj0g3v0087829, Lj3g3v1378240, Lj0g3v0176919, Lj0g3v0282169, Lj0g3v0168659, Lj0g3v0178039, Lj2g3v1436880, Lj2g3v1389570, Lj3g3v0339110,
Lj3g3v0424250, Lj0g3v0040499, Lj1g3v4752840, Lj2g3v2691260, Lj6g3v0523850, Lj1g3v4434350, Lj4g3v0473140, Lj1g3v2040870, Lj2g3v2088350, Lj4g3v0633590, Lj1g3v1526040, Lj0g3v0058719, Lj4g3v0445390, Lj0g3v0039209, Lj5g3v0155500, Lj0g3v0122549, Lj1g3v4317580, Lj6g3v1018370, Lj5g3v1427610, Lj0g3v0163749, Lj0g3v0217179, Lj4g3v2827910, Lj0g3v0166689, Lj0g3v0115609, Lj4g3v1983340,
Lj0g3v0160829, Lj2g3v1472990, Lj0g3v0162159, Lj0g3v0015249, Lj1g3v4851630, Lj0g3v0080889, Lj4g3v0768580, Lj3g3v3030000, Lj0g3v0119389, Lj6g3v0423710, Lj2g3v1509530, Lj4g3v0095130, Lj0g3v0198569, Lj1g3v3384630, Lj4g3v1936640, Lj1g3v1785430, Lj6g3v1694960, Lj2g3v0413110, Lj3g3v0462250, Lj0g3v0230889, Lj0g3v0131089, Lj3g3v2074860, Lj6g3v0216930, Lj2g3v3302430, Lj5g3v0616090,
Lj1g3v0426450, Lj0g3v0262749, Lj5g3v0186700, Lj0g3v0218649, Lj4g3v1427410, Lj3g3v3752130, Lj5g3v1548920, Lj1g3v4287680, Lj3g3v0339130, Lj0g3v0109639, Lj4g3v0151570, Lj5g3v0963140, Lj0g3v0231399, Lj1g3v0751190, Lj1g3v3891820, Lj1g3v2953570, Lj2g3v0192040, Lj0g3v0073519, Lj0g3v0078459, Lj1g3v1316860, Lj2g3v3007290, Lj2g3v3184290, Lj3g3v0744630, Lj5g3v0805100, Lj5g3v1003290,
Lj6g3v0315120, Lj6g3v0179300, Lj1g3v5058310, Lj5g3v2013730, Lj1g3v4899030, Lj0g3v0076109, Lj3g3v2888360, Lj0g3v0099929, Lj6g3v0326350, Lj0g3v0160509, Lj5g3v2063060, Lj1g3v4830300.2, Lj0g3v0209669, Lj0g3v0166999, Lj5g3v1598580, Lj0g3v0281289, Lj0g3v0187629, Lj4g3v3014420, Lj4g3v0337970, Lj0g3v0078349, Lj3g3v1993790, Lj6g3v0043620, Lj1g3v3369910, Lj3g3v3142940, Lj2g3v3188430,
Lj2g3v0661500, Lj5g3v1914070, Lj2g3v0346190, Lj5g3v1001970, Lj0g3v0153099, Lj6g3v0920610, Lj4g3v1152910, Lj6g3v1402630, Lj1g3v3354440, Lj6g3v2222030, Lj4g3v1287330, Lj3g3v1831900, Lj0g3v0103709, Lj0g3v0153349, Lj2g3v3072940, Lj0g3v0168029, Lj0g3v0061009, Lj3g3v0839390, Lj4g3v0151590, Lj5g3v2241130, Lj6g3v1984550, Lj5g3v2258240, Lj0g3v0063469, Lj0g3v0020339, Lj0g3v0076809,
Lj2g3v2507940, Lj5g3v0670230, Lj4g3v2819930, Lj3g3v1981190, Lj3g3v0428360, Lj6g3v2274480, Lj0g3v0170969, Lj1g3v2327880, Lj5g3v0963200, Lj0g3v0123809, Lj0g3v0235389, Lj4g3v2618430, Lj2g3v2736530, Lj4g3v2270860, Lj0g3v0193149, Lj0g3v0065719, Lj4g3v1881280, Lj4g3v0669740, Lj0g3v0264519, Lj2g3v3315600, Lj0g3v0117149, Lj0g3v0284249, Lj0g3v0234399, Lj3g3v3553990, Lj0g3v0078239,
Lj1g3v3024060, Lj3g3v2318120, Lj6g3v0964670, Lj6g3v0523950, Lj1g3v1560100, Lj5g3v0975460, Lj1g3v2093180, Lj1g3v1785940, Lj1g3v4875660, Lj0g3v0263969, Lj0g3v0091329, Lj5g3v1004240, Lj3g3v0030670, Lj3g3v2319410, Lj2g3v0690050, Lj5g3v0434840, Lj0g3v0067319, Lj2g3v3224470, Lj0g3v0085949, Lj6g3v0352720, Lj0g3v0259469, Lj0g3v0034939, Lj0g3v0270719, Ljmitog3v0000710, Lj1g3v3438920,
Lj2g3v0435560, Lj0g3v0250079, Lj4g3v2401120, Lj0g3v0056769, Lj2g3v1510560, Lj0g3v0034899, Lj0g3v0032769, Lj4g3v0510110, Lj1g3v3182370, Lj1g3v3891790, Lj0g3v0097019, Lj1g3v3008760, Lj0g3v0116999, Lj0g3v0071249, Lj0g3v0132609, Lj4g3v0843160, Lj6g3v2130020, Lj0g3v0210679, Lj6g3v1914570, Lj3g3v1475860, Lj6g3v1201200, Lj5g3v1497870, Lj0g3v0058879, Lj0g3v0123819, Lj5g3v1668320,
Lj1g3v1968360, Lj2g3v2672880, Lj6g3v2218250, Lj4g3v0338340, Lj4g3v0484290, Lj0g3v0130179, Lj5g3v1699250, Lj1g3v1788360, Lj6g3v1559300, Lj4g3v3017400, Lj6g3v2274470, Lj0g3v0016979, Lj1g3v2447060, Lj0g3v0164689, Lj0g3v0007409, Lj4g3v0451110, Lj1g3v0958840, Lj0g3v0203549, Lj0g3v0118309, Lj0g3v0012939, Lj2g3v2003080, Lj2g3v2448220, Lj6g3v1954130, Lj0g3v0040569, Lj5g3v1962290,
Lj4g3v2604230, Lj2g3v0691420, Lj1g3v2404370, Lj0g3v0270969, Lj0g3v0100719, Lj2g3v2899880, Lj1g3v4012760, Lj1g3v3476140, Lj0g3v0061089, Lj4g3v2179320, Lj4g3v1440850, Lj3g3v3639580, Lj1g3v0450220, Lj6g3v1018410, Lj0g3v0271239, Lj0g3v0120819, Lj0g3v0095459, Lj0g3v0109489, Lj4g3v2785760, Lj0g3v0188629, Lj0g3v0276319, Lj6g3v1421120, Lj1g3v4435500, Lj0g3v0280709, Lj0g3v0006419,
Lj0g3v0262209, Lj0g3v0259439, Lj1g3v0270280, Lj6g3v0098650, Lj0g3v0130709, Lj0g3v0023389, Lj1g3v1809990, Lj6g3v1078030, Lj1g3v2628710, Lj4g3v0151620, Lj6g3v0920130, Lj3g3v3666580, Lj4g3v2265060, Lj4g3v0484460, Lj4g3v1877070, Lj5g3v1341920, Lj2g3v2996210, Lj0g3v0284259, Lj2g3v0435490
